Cell wall organisation > pectin > rhamnogalacturonan I > modification and degradation > alpha-L-arabinofuranosidase activities > bifunctional alpha-L-arabinofuranosidase and beta-D-xylosidase (BXL)
Tripterygium wilfordii, MapMan bin assignment (PLAZA 5.0)

Identifier: 21.3.2.2.4.2
Parent bin: Cell wall organisation > pectin > rhamnogalacturonan I > modification and degradation > alpha-L-arabinofuranosidase activities

Genes assigned to this bin (13):
- TWI09G0321
- TWI09G0571
- TWI23G0299
- TWI36G1269
- TWI36G1588
- TWI39G0089
- TWI59G0340
- TWI59G0347
- TWI63G0900
- TWI73G0033
- TWI73G0960
- TWI75G1306
- TWI77G1014
